L-kynurenine degradation in Phytohabitans rumicis

Class: Amino-acid degradation. Proteins placed by automatic annotation (unreviewed entries).

Sub-pathway: L-alanine and anthranilate from L-kynurenine
Step 1 of 1: kynureninase (EC 3.7.1.3). Genes: Prum_055900 (A0A6V8LA98), kynU (Prum_083170, A0A6V8LPP9)
  L-kynurenine + H2O = anthranilate + L-alanine + H(+) [RHEA:16813]
  3-hydroxy-L-kynurenine + H2O = 3-hydroxyanthranilate + L-alanine + H(+) [RHEA:25143]
